Citric Acid Cycle in Flavobacterium anhuiense
Subsystem of KBase model GCF_001705175.1, a genome-scale metabolic model of Flavobacterium anhuiense. It holds 3 reactions and 5 genes.
The model file names no subsystems; reactions are grouped by the subsystem or pathway that their identifiers have in BiGG, VMH, KEGG or MetaCyc, so a group may be only a fragment of its pathway.

reaction | equation | compartment | EC | gene rule | PMID
rxn08528_c0: fumarate reductase | Fumarate + 2-Demethylmenaquinol 8 <=> Succinate + 2-Demethylmenaquinone 8 | cytosol | 1.3.99.1 | (BB050_RS09280 and BB050_RS20590) or (BB050_RS09285 and BB050_RS20590 and BB050_RS20595 and BB050_RS09280) | -
rxn08527_c0: fumarate reductase | Fumarate + Menaquinol 8 <=> Succinate + Menaquinone 8 | cytosol | 1.3.99.1 | (BB050_RS09280 and BB050_RS20590) or (BB050_RS09280 and BB050_RS20590 and BB050_RS09285 and BB050_RS20595) | -
rxn08901_c0: Malate dehydrogenase (menaquinone 8 as acceptor) | L-Malate + Menaquinone 8 => Oxaloacetate + Menaquinol 8 | cytosol | 1.1.99.16 | BB050_RS00600 | -

Genes: BB050_RS09280, BB050_RS20590, BB050_RS09285, BB050_RS20595, BB050_RS00600